Dimethylallyl diphosphate biosynthesis in Psychrobacter urativorans

Class: Isoprenoid biosynthesis. Proteins placed by automatic annotation (unreviewed entries).

Sub-pathway: dimethylallyl diphosphate from (2E)-4-hydroxy-3-methylbutenyl diphosphate
Step 1 of 1: 4-hydroxy-3-methylbut-2-enyl diphosphate reductase (EC 1.17.7.4). Genes: ispH (AOC03_04090, A0A0M4TC10)
  dimethylallyl diphosphate + 2 oxidized [2Fe-2S]-[ferredoxin] + H2O = (2E)-4-hydroxy-3-methylbut-2-enyl diphosphate + 2 reduced [2Fe-2S]-[ferredoxin] + 2 H(+) [RHEA:24825]
  isopentenyl diphosphate + 2 oxidized [2Fe-2S]-[ferredoxin] + H2O = (2E)-4-hydroxy-3-methylbut-2-enyl diphosphate + 2 reduced [2Fe-2S]-[ferredoxin] + 2 H(+) [RHEA:24488]
